One subsystem of EMBL GEMs Paeniglutamicibacter gangotriensis Lz1y, a genome-scale metabolic model of Paeniglutamicibacter gangotriensis Lz1y: 9 reactions and 10 genes.
The model file names no subsystems; reactions are grouped by the subsystem or pathway that their identifiers have in BiGG, VMH, KEGG or MetaCyc, so a group may be only a fragment of its pathway.

- L-Alanine <=> D-Alanine in the cytosol. Alanine racemase (EC 5.1.1.1), encoded by WP_007272620.1.
- D-Alanine + FAD + H2O => FADH2 + Ammonium + Pyruvate in the cytosol. D-Amino acid dehydrogenase (EC 1.4.99.1), encoded by WP_007272595.1.
- 2-Oxoglutarate + L-Alanine <=> L-Glutamate + Pyruvate in the cytosol. L-alanine transaminase (EC 2.6.1.2), encoded by WP_007269912.1 or WP_007269936.1.
- 2-Oxoglutarate + L-Aspartate <=> L-Glutamate + Oxaloacetate in the cytosol. Aspartate transaminase (EC 2.6.1.1), encoded by WP_007269742.1 or WP_007269912.1 or WP_007271007.1.
- 4-Phospho-L-aspartate + H+ + NADPH => L-Aspartate 4-semialdehyde + NADP+ + Phosphate in the cytosol. Aspartate semialdehyde dehydrogenase  irreversible (EC 1.2.1.11), encoded by WP_083874039.1.
- L-Asparagine + H2O => L-Aspartate + Ammonium in the cytosol. L-asparaginase (EC 3.5.1.38), encoded by WP_007269678.1.
- L-Aspartate + ATP + Ammonium => AMP + L-Asparagine + H+ + Diphosphate in the cytosol. Asparagine synthetase (EC 6.3.1.1), encoded by WP_007269678.1.
- L-Aspartate + H2O + O2 => Hydrogen peroxide + Ammonium + Oxaloacetate in the cytosol. L-aspartate oxidase (EC 1.4.3.2), encoded by WP_083873950.1.
- L-Aspartate => Fumarate + Ammonium in the cytosol. L-aspartase (EC 4.3.1.1), encoded by WP_007269489.1.

Subsystem: Alanine and Aspartate Metabolism